AGORA2 Klebsiella oxytoca MGH88: Alanine and aspartate metabolism
Organism: Klebsiella oxytoca MGH88
11 reactions and 21 genes.
Reactions are grouped by the subsystem they have in other AGORA2 strains.

- L-alanine + glyoxylate => Glycine + Pyruvate in the cytoplasm. Alanine glyoxylate aminotransferase (irreversible) (EC 2.6.1.44), encoded by Klebsiella_oxytoca_MGH88__.RAST.CDS.3872 and Klebsiella_oxytoca_MGH88__.RAST.CDS.3872. MetaNetX MNXR574.
- L-alanine <=> D-alanine in the cytoplasm. Alanine Racemase (EC 5.1.1.1), encoded by Klebsiella_oxytoca_MGH88__.RAST.CDS.5162 or Klebsiella_oxytoca_MGH88__.RAST.CDS.2070 or Klebsiella_oxytoca_MGH88__.RAST.CDS.5698. Rhea 20252; KEGG R00401; MetaNetX MNXR95693.
- 2 D-alanine + ATP => ADP + D-Alanyl-D-alanine + H+ + phosphate in the cytoplasm. D-alanine--D-alanine ligase (EC 6.3.2.4), no gene assigned. MetaNetX MNXR614.
- D-alanine + FAD + H2O => FADH2 + Ammonium + Pyruvate in the cytoplasm. D-Amino acid dehydrogenase (EC 1.4.99.1), encoded by Klebsiella_oxytoca_MGH88__.RAST.CDS.5163. MetaNetX MNXR82105.
- N(omega)-(L-Arginino)succinate <=> L-arginine + Fumarate in the cytoplasm. Argininosuccinate Lyase (EC 4.3.2.1), encoded by Klebsiella_oxytoca_MGH88__.RAST.CDS.1874. Rhea 24023; KEGG R01086; MetaNetX MNXR95948.
- L-aspartate + ATP + L-citrulline => AMP + N(omega)-(L-Arginino)succinate + H+ + Diphosphate in the cytoplasm. Argininosuccinate Synthase (EC 6.3.4.5), encoded by Klebsiella_oxytoca_MGH88__.RAST.CDS.1163. Rhea 10935; KEGG R01954; MetaNetX MNXR95949.
- L-aspartate + ATP + L-glutamine + H2O => AMP + L-asparagine + L-glutamate + H+ + Diphosphate in the cytoplasm. Asparagine Synthase (Glutamine-Hydrolysing) (EC 6.3.5.4), encoded by Klebsiella_oxytoca_MGH88__.RAST.CDS.3385. Rhea 12231; KEGG R00578; MetaNetX MNXR96059.
- L-asparagine + H2O => L-aspartate + Ammonium in the cytoplasm. L-Asparagine Amidohydrolase / Cyanoamino Acid Metabolism / Nitrogen Metabolism Ec:3.5.1.1 Ec:3.5.1.38, encoded by Klebsiella_oxytoca_MGH88__.RAST.CDS.4034. MetaNetX MNXR81754.
- L-aspartate + ATP + Ammonium => AMP + L-asparagine + H+ + Diphosphate in the cytoplasm. asparagine synthetase (EC 6.3.1.1), encoded by Klebsiella_oxytoca_MGH88__.RAST.CDS.1765. MetaNetX MNXR81756.
- L-aspartate => Fumarate + Ammonium in the cytoplasm. L-aspartase (EC 4.3.1.1), encoded by Klebsiella_oxytoca_MGH88__.RAST.CDS.2148. Rhea 16604; KEGG R00490; MetaNetX MNXR96099.
- 2-Oxoglutarate + L-aspartate <=> L-glutamate + Oxaloacetate in the cytoplasm. Aspartate Transaminase (EC 2.6.1.1), encoded by Klebsiella_oxytoca_MGH88__.RAST.CDS.2403 or Klebsiella_oxytoca_MGH88__.RAST.CDS.455 or Klebsiella_oxytoca_MGH88__.RAST.CDS.3076 or Klebsiella_oxytoca_MGH88__.RAST.CDS.3492 or Klebsiella_oxytoca_MGH88__.RAST.CDS.986 or Klebsiella_oxytoca_MGH88__.RAST.CDS.3261 or Klebsiella_oxytoca_MGH88__.RAST.CDS.5680 or Klebsiella_oxytoca_MGH88__.RAST.CDS.3058 or Klebsiella_oxytoca_MGH88__.RAST.CDS.3779 or Klebsiella_oxytoca_MGH88__.RAST.CDS.3262. Rhea 21827; KEGG R00355; MetaNetX MNXR96079.

Genes: Klebsiella_oxytoca_MGH88__.RAST.CDS.3872, Klebsiella_oxytoca_MGH88__.RAST.CDS.5162, Klebsiella_oxytoca_MGH88__.RAST.CDS.2070, Klebsiella_oxytoca_MGH88__.RAST.CDS.5698, Klebsiella_oxytoca_MGH88__.RAST.CDS.1874, Klebsiella_oxytoca_MGH88__.RAST.CDS.1163, Klebsiella_oxytoca_MGH88__.RAST.CDS.3385, Klebsiella_oxytoca_MGH88__.RAST.CDS.1765, Klebsiella_oxytoca_MGH88__.RAST.CDS.2148, Klebsiella_oxytoca_MGH88__.RAST.CDS.2403, Klebsiella_oxytoca_MGH88__.RAST.CDS.455, Klebsiella_oxytoca_MGH88__.RAST.CDS.3076, Klebsiella_oxytoca_MGH88__.RAST.CDS.3492, Klebsiella_oxytoca_MGH88__.RAST.CDS.986, Klebsiella_oxytoca_MGH88__.RAST.CDS.3261, Klebsiella_oxytoca_MGH88__.RAST.CDS.5680, Klebsiella_oxytoca_MGH88__.RAST.CDS.3058, Klebsiella_oxytoca_MGH88__.RAST.CDS.3779, Klebsiella_oxytoca_MGH88__.RAST.CDS.3262, Klebsiella_oxytoca_MGH88__.RAST.CDS.5163, Klebsiella_oxytoca_MGH88__.RAST.CDS.4034